# Butanoate metabolism - Halobacteriovorax marinus
KEGG pathway bmx00650
Organism: Halobacteriovorax marinus (Prokaryotes > Bacteria > Bdellovibrionota > Halobacteriovorax)
Derived from the reference map by orthology, which does not show that the pathway is active here.
Class: Metabolism > Carbohydrate metabolism

Reactions:
* Acetyl-CoA <=> Acetoacetyl-CoA. 2 Acetyl-CoA <=> CoA + Acetoacetyl-CoA (R00238, EC 2.3.1.16, 2.3.1.9). Catalysed by acetyl-CoA C-acetyltransferase: BMS_1367, BMS_1822, BMS_2765.
* (S)-3-Hydroxy-3-methylglutaryl-CoA => Acetoacetate + Acetyl-CoA. (S)-3-Hydroxy-3-methylglutaryl-CoA <=> Acetyl-CoA + Acetoacetate (R01360, EC 4.1.3.4). Catalysed by hydroxymethylglutaryl-CoA lyase: BMS_1991.
* Acetoacetate <=> Acetoacetyl-CoA. Succinyl-CoA + Acetoacetate <=> Succinate + Acetoacetyl-CoA (R00410, EC 2.8.3.5). Catalysed by 3-oxoacid CoA-transferase subunit A: scoA (BMS_1983), atoD1 (BMS_1871); 3-oxoacid CoA-transferase subunit B: BMS_1982, BMS_1872.
* Succinate <=> Fumarate. Quinone + Succinate <=> Hydroquinone + Fumarate (R02164, EC 1.3.5.1). Catalysed by succinate dehydrogenase flavoprotein subunit: BMS_0474, BMS_2197; succinate dehydrogenase iron-sulfur subunit: BMS_0475, BMS_2198; succinate dehydrogenase cytochrome b subunit: BMS_0473, BMS_2196.
* Butanoyl-CoA => Crotonoyl-CoA. Butanoyl-CoA + FAD <=> FADH2 + Crotonoyl-CoA (R01175, EC 1.3.8.1). Catalysed by butyryl-CoA dehydrogenase: bcd (BMS_2770).
* Crotonoyl-CoA <=> (S)-3-Hydroxybutanoyl-CoA. (S)-3-Hydroxybutanoyl-CoA <=> Crotonoyl-CoA + H2O (R03026, EC 4.2.1.150, 4.2.1.17). Catalysed by enoyl-CoA hydratase: echA8 (BMS_2000); short-chain-enoyl-CoA hydratase: crt1 (BMS_2771); 3-hydroxyacyl-CoA dehydrogenase / enoyl-CoA hydratase / 3-hydroxybutyryl-CoA epimerase: fadB (BMS_1821).
* (S)-3-Hydroxybutanoyl-CoA <=> Acetoacetyl-CoA. (S)-3-Hydroxybutanoyl-CoA + NAD+ <=> Acetoacetyl-CoA + NADH + H+ (R01975, EC 1.1.1.35). Catalysed by 3-hydroxyacyl-CoA dehydrogenase / enoyl-CoA hydratase / 3-hydroxybutyryl-CoA epimerase: fadB.
* (S)-3-Hydroxybutanoyl-CoA <=> Acetoacetyl-CoA. (S)-3-Hydroxybutanoyl-CoA + NADP+ <=> Acetoacetyl-CoA + NADPH + H+ (R01976, EC 1.1.1.157). Catalysed by 3-hydroxybutyryl-CoA dehydrogenase: hbdA (BMS_2772).
* (S)-3-Hydroxybutanoyl-CoA <=> (R)-3-Hydroxybutanoyl-CoA (R03276, EC 5.1.2.3). Catalysed by 3-hydroxyacyl-CoA dehydrogenase / enoyl-CoA hydratase / 3-hydroxybutyryl-CoA epimerase: fadB.

Compounds on the reference map, across all species:
Pyruvate; Acetyl-CoA; L-Glutamate; 2-Oxoglutarate; Succinate; Succinyl-CoA; Fumarate; Methanol; Butanoyl-CoA; Acetoacetate; Acetone; Succinate semialdehyde; Butanoic acid; Acetoacetyl-CoA; 4-Aminobutanoate; (S)-3-Hydroxy-3-methylglutaryl-CoA; (R)-Malate; Diacetyl; (R)-Acetoin; Crotonoyl-CoA; 4-Hydroxybutanoic acid; (R)-3-Hydroxybutanoate; (S)-3-Hydroxybutanoyl-CoA; Maleic acid; Butanal; (S)-Acetoin; Propan-2-ol; Vinylacetyl-CoA; Glutaconyl-1-CoA; Butanoylphosphate; 2-Hydroxyglutarate; (R,R)-Butane-2,3-diol; (S,S)-Butane-2,3-diol; 2-Hydroxyglutaryl-CoA; (R)-3-Hydroxybutanoyl-CoA; (R)-3-((R)-3-Hydroxybutanoyloxy)butanoate; (S)-2-Acetolactate; 1-Butanol; Poly-beta-hydroxybutyrate; 3-Butynoate; 3-Butyn-1-al; 3-Butyn-1-ol; 4-Hydroxybutyryl-CoA; Methyl acetate; meso-2,3-Butanediol; Propane; Butane

Related pathways:
* Glycolysis / Gluconeogenesis; Citrate cycle (TCA cycle); Alanine, aspartate and glutamate metabolism; Arginine and proline metabolism; Pyruvate metabolism; Vitamin B6 metabolism
